# Protein biosynthesis > ribosome biogenesis > large ribosomal subunit (LSU) > LSU proteome > component eL33

Organism: Beta vulgaris subsp. vulgaris
Source: MapMan bin assignment (MapMan store resource 534)

Genes assigned to this bin (1):
- bv2_024450_zaos

Identifier: 17.1.2.1.36
Parent bin: Protein biosynthesis > ribosome biogenesis > large ribosomal subunit (LSU) > LSU proteome
